plastoquinol-9 biosynthesis I in Dictyota dichotoma
Subsystem of 16bestgem Dictyota dichotoma MALE, a genome-scale metabolic model of Dictyota dichotoma. It holds 3 reactions and 9 genes.

- 3-(4-hydroxyphenyl)pyruvate + dioxygen -> CO2 + homogentisate in the cytosol. 4-Hydroxyphenylpyruvate:oxygen oxidoreductase, encoded by (D_dichotoma_M_contig1075_667_1) or (D_dichotoma_M_contig5708_16487_1 and D_dichotoma_M_contig3383_11544_1 and D_dichotoma_M_contig785_18678_1 and D_dichotoma_M_contig3383_11543_1) or (D_dichotoma_M_contig3383_11543_1) or (D_dichotoma_M_contig5708_16487_1) or (D_dichotoma_M_contig2706_9351_1).
- all-trans-nonaprenyl diphosphate + homogentisate + H+ -> 2-methyl-6-all-trans-nonaprenyl-1,4-benzoquinol + CO2 + diphosphate in the cytosol. all-trans-nonaprenyl-diphosphate:homogentisate nonaprenyltransferase(decarboxylating), encoded by D_dichotoma_M_contig23_7771_1.
- S-adenosyl-L-methionine + 2-methyl-6-all-trans-nonaprenyl-1,4-benzoquinol -> plastoquinol-9 + S-adenosyl-L-homocysteine + H+ in the cytosol. RXN-2762, encoded by (D_dichotoma_M_contig70_17905_1) or (D_dichotoma_M_contig546_16094_1).

Genes: D_dichotoma_M_contig1075_667_1, D_dichotoma_M_contig5708_16487_1, D_dichotoma_M_contig3383_11544_1, D_dichotoma_M_contig785_18678_1, D_dichotoma_M_contig3383_11543_1, D_dichotoma_M_contig2706_9351_1, D_dichotoma_M_contig23_7771_1, D_dichotoma_M_contig70_17905_1, D_dichotoma_M_contig546_16094_1